Cobalamin transport and metabolism - Actinacidiphila glaucinigra
KEGG pathway agla04980
Organism: Actinacidiphila glaucinigra (Prokaryotes > Bacteria > Actinomycetota > Actinacidiphila)
Genes are placed on KEGG's reference pathway by orthology. The organism may not use every step.
Class: Organismal Systems > Digestive system

## Interactions and regulation (reference wiring, genes placed by orthology)
  OIE69_14665 [MMAB] activates Cob(II)alamin by binding.
  Cobamide coenzyme activates mutA/scpA.
  Cobamide coenzyme binds meaB.
  meaB binds mutA/scpA.

## Genes
  OIE69_14665: cob(I)yrinic acid a,c-diamide adenosyltransferase [K00798; EC 2.5.1.17]
  meaB (OIE69_14585): methylmalonyl Co-A mutase-associated GTPase MeaB [K07588; EC 3.6.5.-]
  meaB (OIE69_32875): methylmalonyl Co-A mutase-associated GTPase MeaB [K07588; EC 3.6.5.-]
  mutA (OIE69_32865): methylmalonyl-CoA mutase small subunit [K01847; EC 5.4.99.2]
  scpA (OIE69_32870): methylmalonyl-CoA mutase [K01847; EC 5.4.99.2]
  metH (OIE69_31225): methionine synthase [K00548; EC 2.1.1.13]
